Citrate cycle (TCA cycle) - Streptomyces vietnamensis
KEGG pathway svt00020
Organism: Streptomyces vietnamensis (Prokaryotes > Bacteria > Actinomycetota > Streptomyces)
Genes are placed on KEGG's reference pathway by orthology. The organism may not use every step.
Class: Metabolism > Carbohydrate metabolism

The citrate cycle (TCA cycle, Krebs cycle) is an important aerobic pathway for the final steps of the oxidation of carbohydrates and fatty acids. The cycle starts with acetyl-CoA, the activated form of acetate, derived from glycolysis and pyruvate oxidation for carbohydrates and from beta oxidation of fatty acids. The two-carbon acetyl group in acetyl-CoA is transferred to the four-carbon compound of oxaloacetate to form the six-carbon compound of citrate. In a series of reactions two carbons in citrate are oxidized to CO2 and the reaction pathway supplies NADH for use in the oxidative phosphorylation and other metabolic processes. The pathway also supplies important precursor metabolites including 2-oxoglutarate. At the end of the cycle the remaining four-carbon part is transformed back to oxaloacetate. According to the genome sequence data, many organisms seem to lack genes for the full cycle, but contain genes for specific segments.

## Citrate cycle (TCA cycle, Krebs cycle) (module M00009, complete in this genome)
1) Acetyl-CoA + Oxaloacetate <=> Citrate. Citrate + CoA <=> Acetyl-CoA + H2O + Oxaloacetate (R00351, EC 2.3.3.1). Catalysed by citrate synthase: SVTN_13570, SVTN_21825.
2) Citrate <=> Isocitrate. Citrate <=> cis-Aconitate + H2O (R01325, EC 4.2.1.3). Catalysed by aconitate hydratase: acnA (SVTN_29095). Then: Isocitrate <=> cis-Aconitate + H2O (R01900, EC 4.2.1.3). Catalysed by aconitate hydratase: acnA. Alternatively: Citrate <=> Isocitrate (R01324, EC 4.2.1.3). Catalysed by aconitate hydratase: acnA.
3) Isocitrate => 2-Oxoglutarate. Isocitrate + NADP+ <=> Oxalosuccinate + NADPH + H+ (R01899, EC 1.1.1.42). Catalysed by isocitrate dehydrogenase: SVTN_04075. Then: Oxalosuccinate <=> 2-Oxoglutarate + CO2 (R00268, EC 1.1.1.42). Catalysed by isocitrate dehydrogenase: SVTN_04075. Alternatively: Isocitrate + NADP+ <=> 2-Oxoglutarate + CO2 + NADPH + H+ (R00267, EC 1.1.1.42). Catalysed by isocitrate dehydrogenase: SVTN_04075.
4) 2-Oxoglutarate + Enzyme N6-(lipoyl)lysine => [Dihydrolipoyllysine-residue succinyltransferase] S-succinyldihydrolipoyllysine. 2-Oxoglutarate + Thiamin diphosphate <=> 3-Carboxy-1-hydroxypropyl-ThPP + CO2 (R00621, EC 1.2.4.2). Catalysed by multifunctional 2-oxoglutarate metabolism enzyme: kgd (SVTN_25630). Then: 3-Carboxy-1-hydroxypropyl-ThPP + Enzyme N6-(lipoyl)lysine <=> [Dihydrolipoyllysine-residue succinyltransferase] S-succinyldihydrolipoyllysine + Thiamin diphosphate (R03316, EC 1.2.4.2). Catalysed by multifunctional 2-oxoglutarate metabolism enzyme: kgd. Alternatively: 2-Oxoglutarate + Enzyme N6-(lipoyl)lysine <=> [Dihydrolipoyllysine-residue succinyltransferase] S-succinyldihydrolipoyllysine + CO2 (R01700, EC 1.2.4.2). Catalysed by multifunctional 2-oxoglutarate metabolism enzyme: kgd.
5) [Dihydrolipoyllysine-residue succinyltransferase] S-succinyldihydrolipoyllysine <=> Succinyl-CoA + Enzyme N6-(dihydrolipoyl)lysine. Succinyl-CoA + Enzyme N6-(dihydrolipoyl)lysine <=> CoA + [Dihydrolipoyllysine-residue succinyltransferase] S-succinyldihydrolipoyllysine (R02570, EC 2.3.1.61). Catalysed by multifunctional 2-oxoglutarate metabolism enzyme: kgd.
6) Enzyme N6-(dihydrolipoyl)lysine <=> Enzyme N6-(lipoyl)lysine. Enzyme N6-(dihydrolipoyl)lysine + NAD+ <=> Enzyme N6-(lipoyl)lysine + NADH + H+ (R07618, EC 1.8.1.4). Catalysed by dihydrolipoyl dehydrogenase: SVTN_10600, SVTN_19360.
- Alternative to steps 4-5: 2-Oxoglutarate <=> Succinyl-CoA. 2 Reduced ferredoxin + Succinyl-CoA + CO2 + 2 H+ <=> 2 Oxidized ferredoxin + 2-Oxoglutarate + CoA (R01197, EC 1.2.7.11, 1.2.7.3). Catalysed by 2-oxoglutarate/2-oxoacid ferredoxin oxidoreductase subunit alpha: SVTN_22435, SVTN_28705; 2-oxoglutarate/2-oxoacid ferredoxin oxidoreductase subunit beta: SVTN_22430, SVTN_28700.
7) Succinyl-CoA <=> Succinate. ATP + Succinate + CoA <=> ADP + Orthophosphate + Succinyl-CoA (R00405, EC 6.2.1.5). Catalysed by succinyl-CoA synthetase alpha subunit: SVTN_23350; succinyl-CoA synthetase beta subunit: SVTN_23345.
8) Succinate <=> Fumarate. Quinone + Succinate <=> Hydroquinone + Fumarate (R02164, EC 1.3.5.1). Catalysed by succinate dehydrogenase flavoprotein subunit: SVTN_23560, sdhA (SVTN_24705), sdhA (SVTN_33355); succinate dehydrogenase iron-sulfur subunit: SVTN_23555, SVTN_24700, SVTN_33360; succinate dehydrogenase cytochrome b subunit: SVTN_23570, SVTN_33350; succinate dehydrogenase membrane anchor subunit: SVTN_23565.
9) Fumarate <=> (S)-Malate. (S)-Malate <=> Fumarate + H2O (R01082, EC 4.2.1.2). Catalysed by fumarate hydratase, class I: SVTN_24515; fumarate hydratase, class II: aspA (SVTN_24495).
10) (S)-Malate <=> Oxaloacetate. (S)-Malate + NAD+ <=> Oxaloacetate + NADH + H+ (R00342, EC 1.1.1.37). Catalysed by malate dehydrogenase: SVTN_23400.

## Pyruvate oxidation, pyruvate => acetyl-CoA (module M00307, complete in this genome)
1) Pyruvate + Thiamin diphosphate => 2-(alpha-Hydroxyethyl)thiamine diphosphate. Pyruvate + Thiamin diphosphate <=> 2-(alpha-Hydroxyethyl)thiamine diphosphate + CO2 (R00014, EC 1.2.4.1). Catalysed by pyruvate dehydrogenase E1 component: SVTN_10615, SVTN_11875.
2) 2-(alpha-Hydroxyethyl)thiamine diphosphate + Enzyme N6-(lipoyl)lysine <=> [Dihydrolipoyllysine-residue acetyltransferase] S-acetyldihydrolipoyllysine + Thiamin diphosphate (R03270, EC 1.2.4.1). Catalysed by pyruvate dehydrogenase E1 component: SVTN_10615, SVTN_11875.
3) [Dihydrolipoyllysine-residue acetyltransferase] S-acetyldihydrolipoyllysine <=> Acetyl-CoA + Enzyme N6-(dihydrolipoyl)lysine. Acetyl-CoA + Enzyme N6-(dihydrolipoyl)lysine <=> CoA + [Dihydrolipoyllysine-residue acetyltransferase] S-acetyldihydrolipoyllysine (R02569, EC 2.3.1.12). Catalysed by pyruvate dehydrogenase E2 component (dihydrolipoyllysine-residue acetyltransferase): SVTN_10605.
- Alternative to steps 1-3: Pyruvate => Acetyl-CoA. Pyruvate + CoA + NAD+ <=> Acetyl-CoA + CO2 + NADH + H+ (R00209, EC 1.2.1.104). Catalysed by pyruvate dehydrogenase E1 component: SVTN_10615, SVTN_11875; dihydrolipoyl dehydrogenase: SVTN_10600, SVTN_19360; pyruvate dehydrogenase E2 component (dihydrolipoyllysine-residue acetyltransferase): SVTN_10605. Alternatively: 2 Reduced ferredoxin + Acetyl-CoA + CO2 + 2 H+ <=> 2 Oxidized ferredoxin + Pyruvate + CoA (R01196, EC 1.2.7.11). Catalysed by 2-oxoglutarate/2-oxoacid ferredoxin oxidoreductase subunit alpha: SVTN_22435, SVTN_28705; 2-oxoglutarate/2-oxoacid ferredoxin oxidoreductase subunit beta: SVTN_22430, SVTN_28700.
4) Enzyme N6-(dihydrolipoyl)lysine <=> Enzyme N6-(lipoyl)lysine. Reaction R07618 (SVTN_10600, SVTN_19360), as in step 6 of module M00009.

## Further reactions
- Oxaloacetate => Phosphoenolpyruvate. GTP + Oxaloacetate <=> GDP + Phosphoenolpyruvate + CO2 (R00431, EC 4.1.1.32). Catalysed by phosphoenolpyruvate carboxykinase (GTP): SVTN_24210.
- Oxaloacetate => Phosphoenolpyruvate. ITP + Oxaloacetate <=> IDP + Phosphoenolpyruvate + CO2 (R00726, EC 4.1.1.32). Catalysed by phosphoenolpyruvate carboxykinase (GTP): SVTN_24210.

## Modules complete in this genome
- Citrate cycle, first carbon oxidation, oxaloacetate => 2-oxoglutarate (M00010)
- Citrate cycle, second carbon oxidation, 2-oxoglutarate => oxaloacetate (M00011)
- Gluconeogenesis, oxaloacetate => fructose-6P (M00003)
- Citrate cycle (TCA cycle, Krebs cycle) (M00009)
- Pyruvate oxidation, pyruvate => acetyl-CoA (M00307)
